Cytokinins-O-glucoside biosynthesis

Organism: Sesamum indicum
Source: Plant Reactome R-SIN-1119473; GO: cytokinin biosynthetic process (GO:0009691)

Inferred computationally, by protein orthology, from the curated rice pathway; names of forms and residue numbers follow that pathway's proteins.

Part of: Hormone signaling, transport, and metabolism

Steps (the source gives no order):

(1) trans-zeatin+UDP-D-glucose->trans-zeatin-O-glucoside+UDP
Equation: trans-zeatin + UDP-Glc -> trans-zeatin-O-glucoside + UDP
Compartment: cytosol
Enzyme or catalyst: Trans-zeatin O-beta-D-glucosyltransferase, trans-zeatin O-beta-D-glucosyltransferase activity (EC 2.4.1.203)
Where:
  UDP-Glc = UDP-alpha-D-glucose(2-)
  Trans-zeatin O-beta-D-glucosyltransferase = any of Homologues of UDP-glucoronosyl and UDP-glucosyl transferase domain containing protein (LOC_OS07G13770.1), Homologues of cytokinin-O-glucosyltransferase 2 (LOC_OS04G25800.1), LOC105174237
  Homologues of UDP-glucoronosyl and UDP-glucosyl transferase domain containing protein (LOC_OS07G13770.1) = any of LOC105170856, LOC105167103, SIN_1008676, LOC105167104
  Homologues of cytokinin-O-glucosyltransferase 2 (LOC_OS04G25800.1) = any of LOC105161322, LOC105155643

(2) dihydrozeatin+UDP-D-glucose->dihydrozeatin-O-glucoside+UDP
Equation: dihydrozeatin + UDP-Glc -> dihydrozeatin-O-glucoside + UDP
Compartment: cytosol
Enzyme or catalyst: Trans-zeatin O-beta-D-glucosyltransferase, glycosyltransferase activity (EC 2.4)

(3) cis-zeatin+UDP-D-glucose->cis-zeatin-O-glucoside+UDP
Equation: cis-zeatin + UDP-Glc -> cis-zeatin-O-glucoside + UDP
Compartment: cytosol
Enzyme or catalyst: Trans-zeatin O-beta-D-glucosyltransferase, cis-zeatin O-beta-D-glucosyltransferase activity (EC 2.4.1.215)

(4) dihydrozeatin-9-N-glucoside+UDP-D-glucose->dihydrozeatin-9-N-glucoside-O-glucoside+UDP
Equation: dihydrozeatin-9-N-glucoside + UDP-Glc -> dihydrozeatin-9-N-glucoside-O-glucoside + UDP
Compartment: cytosol
Enzyme or catalyst: Trans-zeatin O-beta-D-glucosyltransferase, glycosyltransferase activity (EC 2.4)
Where:
  dihydrozeatin-9-N-glucoside = 9-(alpha-D-glucosyl)dihydrozeatin

Genes (7): LOC105155643, LOC105161322, LOC105167103, LOC105167104, LOC105170856, LOC105174237, SIN_1008676